Regulon: LOC107760739 targets (part 2 of 2)
Species: Nicotiana tabacum
Database: PlantRegMap

Genes with the motif in their promoter, continued:
LOC107796173, LOC107796182, LOC107796271, LOC107796336, LOC107796337, LOC107796375, LOC107796395, LOC107796408, LOC107796463, LOC107796466, LOC107796500, LOC107796531, LOC107796543, LOC107796629, LOC107796654, LOC107796659, LOC107796679, LOC107796708, LOC107796753, LOC107796878, LOC107796928, LOC107796960, LOC107797000, LOC107797022, LOC107797082,
LOC107797224, LOC107797237, LOC107797281, LOC107797288, LOC107797302, LOC107797325, LOC107797344, LOC107797348, LOC107797410, LOC107797411, LOC107797436, LOC107797466, LOC107797480, LOC107797483, LOC107797500, LOC107797562, LOC107797680, LOC107797692, LOC107797727, LOC107797758, LOC107797788, LOC107797831, LOC107797841, LOC107797875, LOC107797890,
LOC107797909, LOC107797912, LOC107797919, LOC107797989, LOC107797994, LOC107798007, LOC107798022, LOC107798046, LOC107798112, LOC107798115, LOC107798170, LOC107798178, LOC107798184, LOC107798191, LOC107798223, LOC107798233, LOC107798260, LOC107798295, LOC107798300, LOC107798302, LOC107798347, LOC107798375, LOC107798432, LOC107798453, LOC107798489,
LOC107798583, LOC107798595, LOC107798607, LOC107798623, LOC107798635, LOC107798698, LOC107798713, LOC107798739, LOC107798825, LOC107798834, LOC107798841, LOC107798879, LOC107798885, LOC107798979, LOC107798998, LOC107799070, LOC107799166, LOC107799211, LOC107799226, LOC107799227, LOC107799277, LOC107799287, LOC107799294, LOC107799359, LOC107799360,
LOC107799383, LOC107799395, LOC107799427, LOC107799459, LOC107799503, LOC107799519, LOC107799594, LOC107799609, LOC107799652, LOC107799658, LOC107799707, LOC107799771, LOC107799807, LOC107799866, LOC107799880, LOC107799888, LOC107799891, LOC107799921, LOC107799940, LOC107799967, LOC107799996, LOC107800026, LOC107800058, LOC107800076, LOC107800081,
LOC107800087, LOC107800238, LOC107800250, LOC107800256, LOC107800284, LOC107800298, LOC107800307, LOC107800334, LOC107800468, LOC107800471, LOC107800495, LOC107800497, LOC107800572, LOC107800576, LOC107800637, LOC107800669, LOC107800683, LOC107800724, LOC107800725, LOC107800736, LOC107800737, LOC107800751, LOC107800808, LOC107800996, LOC107801023,
LOC107801029, LOC107801043, LOC107801047, LOC107801057, LOC107801073, LOC107801101, LOC107801144, LOC107801145, LOC107801163, LOC107801189, LOC107801246, LOC107801306, LOC107801313, LOC107801331, LOC107801337, LOC107801357, LOC107801359, LOC107801461, LOC107801464, LOC107801503, LOC107801526, LOC107801639, LOC107801684, LOC107801698, LOC107801725,
LOC107801744, LOC107801746, LOC107801750, LOC107801795, LOC107801853, LOC107801911, LOC107801918, LOC107801954, LOC107801966, LOC107801980, LOC107801981, LOC107802061, LOC107802116, LOC107802133, LOC107802182, LOC107802201, LOC107802214, LOC107802231, LOC107802255, LOC107802368, LOC107802430, LOC107802432, LOC107802436, LOC107802459, LOC107802496,
LOC107802518, LOC107802614, LOC107802628, LOC107802674, LOC107802690, LOC107802705, LOC107802757, LOC107802761, LOC107802820, LOC107802831, LOC107802838, LOC107802864, LOC107802883, LOC107802895, LOC107802918, LOC107802925, LOC107802931, LOC107802992, LOC107803009, LOC107803096, LOC107803116, LOC107803136, LOC107803158, LOC107803222, LOC107803262,
LOC107803284, LOC107803311, LOC107803323, LOC107803324, LOC107803379, LOC107803385, LOC107803391, LOC107803403, LOC107803422, LOC107803444, LOC107803450, LOC107803453, LOC107803455, LOC107803466, LOC107803486, LOC107803489, LOC107803568, LOC107803574, LOC107803615, LOC107803655, LOC107803718, LOC107803812, LOC107803836, LOC107803837, LOC107803894,
LOC107803902, LOC107803932, LOC107803942, LOC107803996, LOC107804003, LOC107804015, LOC107804021, LOC107804075, LOC107804144, LOC107804148, LOC107804156, LOC107804163, LOC107804177, LOC107804215, LOC107804268, LOC107804274, LOC107804300, LOC107804301, LOC107804302, LOC107804333, LOC107804336, LOC107804349, LOC107804374, LOC107804485, LOC107804488,
LOC107804511, LOC107804563, LOC107804576, LOC107804610, LOC107804618, LOC107804625, LOC107804635, LOC107804646, LOC107804652, LOC107804660, LOC107804685, LOC107804724, LOC107804735, LOC107804745, LOC107804787, LOC107804828, LOC107804837, LOC107804842, LOC107804864, LOC107804882, LOC107804885, LOC107804961, LOC107804967, LOC107804972, LOC107804993,
LOC107805027, LOC107805035, LOC107805059, LOC107805093, LOC107805108, LOC107805114, LOC107805164, LOC107805197, LOC107805231, LOC107805241, LOC107805272, LOC107805280, LOC107805340, LOC107805342, LOC107805402, LOC107805426, LOC107805427, LOC107805451, LOC107805452, LOC107805460, LOC107805485, LOC107805524, LOC107805621, LOC107805641, LOC107805665,
LOC107805724, LOC107805741, LOC107805764, LOC107805810, LOC107805844, LOC107805905, LOC107805923, LOC107805970, LOC107806005, LOC107806016, LOC107806022, LOC107806071, LOC107806132, LOC107806142, LOC107806166, LOC107806170, LOC107806172, LOC107806185, LOC107806236, LOC107806259, LOC107806275, LOC107806316, LOC107806333, LOC107806427, LOC107806511,
LOC107806524, LOC107806533, LOC107806553, LOC107806594, LOC107806623, LOC107806624, LOC107806631, LOC107806746, LOC107806825, LOC107806833, LOC107806911, LOC107807073, LOC107807074, LOC107807077, LOC107807116, LOC107807165, LOC107807183, LOC107807214, LOC107807226, LOC107807228, LOC107807231, LOC107807254, LOC107807286, LOC107807292, LOC107807304,
LOC107807305, LOC107807379, LOC107807424, LOC107807431, LOC107807443, LOC107807472, LOC107807539, LOC107807605, LOC107807611, LOC107807657, LOC107807662, LOC107807666, LOC107807680, LOC107807735, LOC107807754, LOC107807800, LOC107807810, LOC107807848, LOC107807872, LOC107807914, LOC107807938, LOC107807989, LOC107808040, LOC107808063, LOC107808117,
LOC107808184, LOC107808234, LOC107808338, LOC107808374, LOC107808398, LOC107808404, LOC107808472, LOC107808474, LOC107808579, LOC107808673, LOC107808677, LOC107808680, LOC107808682, LOC107808705, LOC107808730, LOC107808772, LOC107808783, LOC107808821, LOC107808855, LOC107808865, LOC107808877, LOC107808906, LOC107808969, LOC107809053, LOC107809075,
LOC107809119, LOC107809124, LOC107809142, LOC107809155, LOC107809282, LOC107809295, LOC107809300, LOC107809310, LOC107809403, LOC107809404, LOC107809429, LOC107809443, LOC107809456, LOC107809479, LOC107809492, LOC107809516, LOC107809526, LOC107809600, LOC107809693, LOC107809721, LOC107809723, LOC107809726, LOC107809768, LOC107809785, LOC107809816,
LOC107809861, LOC107809939, LOC107809942, LOC107809966, LOC107809970, LOC107809973, LOC107809980, LOC107809983, LOC107809985, LOC107810024, LOC107810031, LOC107810039, LOC107810112, LOC107810147, LOC107810205, LOC107810250, LOC107810346, LOC107810390, LOC107810430, LOC107810431, LOC107810538, LOC107810561, LOC107810593, LOC107810628, LOC107810650,
LOC107810697, LOC107810721, LOC107810749, LOC107810803, LOC107810830, LOC107810883, LOC107810893, LOC107810900, LOC107810979, LOC107810984, LOC107811114, LOC107811116, LOC107811134, LOC107811174, LOC107811210, LOC107811234, LOC107811287, LOC107811376, LOC107811379, LOC107811380, LOC107811432, LOC107811470, LOC107811566, LOC107811608, LOC107811676,
LOC107811697, LOC107811700, LOC107811701, LOC107811722, LOC107811763, LOC107811802, LOC107811807, LOC107811811, LOC107811832, LOC107811845, LOC107811918, LOC107811947, LOC107811978, LOC107811984, LOC107811989, LOC107811994, LOC107812020, LOC107812033, LOC107812044, LOC107812063, LOC107812068, LOC107812074, LOC107812083, LOC107812095, LOC107812112,
LOC107812134, LOC107812151, LOC107812177, LOC107812193, LOC107812218, LOC107812280, LOC107812282, LOC107812347, LOC107812363, LOC107812472, LOC107812483, LOC107812496, LOC107812513, LOC107812578, LOC107812624, LOC107812634, LOC107812708, LOC107812717, LOC107812762, LOC107812766, LOC107812792, LOC107812828, LOC107812837, LOC107812854, LOC107812858,
LOC107812875, LOC107812899, LOC107812902, LOC107812906, LOC107812913, LOC107812938, LOC107812958, LOC107813014, LOC107813028, LOC107813073, LOC107813106, LOC107813115, LOC107813129, LOC107813141, LOC107813160, LOC107813192, LOC107813194, LOC107813241, LOC107813246, LOC107813276, LOC107813326, LOC107813362, LOC107813459, LOC107813492, LOC107813506,
LOC107813566, LOC107813577, LOC107813750, LOC107813779, LOC107813792, LOC107813801, LOC107813856, LOC107813865, LOC107813908, LOC107813931, LOC107813936, LOC107813997, LOC107814017, LOC107814034, LOC107814100, LOC107814103, LOC107814175, LOC107814191, LOC107814279, LOC107814326, LOC107814329, LOC107814339, LOC107814340, LOC107814358, LOC107814415,
LOC107814429, LOC107814469, LOC107814501, LOC107814542, LOC107814577, LOC107814579, LOC107814597, LOC107814625, LOC107814629, LOC107814646, LOC107814700, LOC107814719, LOC107814737, LOC107814743, LOC107814756, LOC107814796, LOC107814806, LOC107814818, LOC107814863, LOC107814898, LOC107814904, LOC107814908, LOC107814923, LOC107814945, LOC107814948,
LOC107814985, LOC107815013, LOC107815080, LOC107815143, LOC107815186, LOC107815217, LOC107815232, LOC107815236, LOC107815237, LOC107815293, LOC107815321, LOC107815353, LOC107815387, LOC107815454, LOC107815457, LOC107815458, LOC107815480, LOC107815509, LOC107815518, LOC107815601, LOC107815632, LOC107815638, LOC107815657, LOC107815666, LOC107815669,
LOC107815713, LOC107815728, LOC107815734, LOC107815755, LOC107815774, LOC107815807, LOC107815808, LOC107815833, LOC107815849, LOC107815917, LOC107815927, LOC107815976, LOC107815991, LOC107816059, LOC107816105, LOC107816162, LOC107816184, LOC107816201, LOC107816210, LOC107816211, LOC107816269, LOC107816285, LOC107816302, LOC107816325, LOC107816341,
LOC107816356, LOC107816382, LOC107816388, LOC107816395, LOC107816402, LOC107816411, LOC107816417, LOC107816421, LOC107816424, LOC107816427, LOC107816439, LOC107816530, LOC107816609, LOC107816647, LOC107816653, LOC107816670, LOC107816672, LOC107816676, LOC107816678, LOC107816688, LOC107816722, LOC107816865, LOC107816872, LOC107816877, LOC107816978,
LOC107817040, LOC107817046, LOC107817083, LOC107817113, LOC107817197, LOC107817216, LOC107817245, LOC107817269, LOC107817285, LOC107817417, LOC107817429, LOC107817446, LOC107817455, LOC107817473, LOC107817481, LOC107817485, LOC107817612, LOC107817674, LOC107817834, LOC107817848, LOC107817893, LOC107817917, LOC107817929, LOC107817939, LOC107818009,
LOC107818015, LOC107818052, LOC107818061, LOC107818087, LOC107818149, LOC107818208, LOC107818243, LOC107818276, LOC107818291, LOC107818335, LOC107818354, LOC107818364, LOC107818438, LOC107818488, LOC107818493, LOC107818619, LOC107818653, LOC107818685, LOC107818798, LOC107818801, LOC107818846, LOC107818856, LOC107818865, LOC107818867, LOC107818874,
LOC107818875, LOC107818909, LOC107818950, LOC107818970, LOC107818975, LOC107818983, LOC107818991, LOC107818993, LOC107819007, LOC107819010, LOC107819019, LOC107819020, LOC107819021, LOC107819030, LOC107819039, LOC107819045, LOC107819059, LOC107819129, LOC107819136, LOC107819176, LOC107819194, LOC107819218, LOC107819225, LOC107819253, LOC107819263,
LOC107819270, LOC107819276, LOC107819279, LOC107819290, LOC107819335, LOC107819369, LOC107819372, LOC107819377, LOC107819437, LOC107819448, LOC107819461, LOC107819481, LOC107819516, LOC107819526, LOC107819591, LOC107819599, LOC107819606, LOC107819619, LOC107819646, LOC107819672, LOC107819710, LOC107819757, LOC107819786, LOC107819787, LOC107819874,
LOC107819885, LOC107819908, LOC107819927, LOC107819953, LOC107820018, LOC107820071, LOC107820084, LOC107820132, LOC107820146, LOC107820174, LOC107820191, LOC107820199, LOC107820232, LOC107820260, LOC107820284, LOC107820330, LOC107820355, LOC107820359, LOC107820367, LOC107820374, LOC107820421, LOC107820432, LOC107820438, LOC107820462, LOC107820469,
LOC107820484, LOC107820487, LOC107820492, LOC107820554, LOC107820584, LOC107820612, LOC107820613, LOC107820647, LOC107820650, LOC107820691, LOC107820702, LOC107820745, LOC107820762, LOC107820777, LOC107820834, LOC107820933, LOC107820979, LOC107820991, LOC107821019, LOC107821026, LOC107821085, LOC107821102, LOC107821119, LOC107821124, LOC107821172,
LOC107821187, LOC107821206, LOC107821210, LOC107821218, LOC107821242, LOC107821266, LOC107821270, LOC107821288, LOC107821365, LOC107821388, LOC107821404, LOC107821406, LOC107821428, LOC107821451, LOC107821484, LOC107821487, LOC107821495, LOC107821545, LOC107821559, LOC107821593, LOC107821698, LOC107821700, LOC107821765, LOC107821774, LOC107821788,
LOC107821816, LOC107821822, LOC107821866, LOC107821899, LOC107821937, LOC107821979, LOC107821991, LOC107822011, LOC107822013, LOC107822016, LOC107822031, LOC107822034, LOC107822035, LOC107822038, LOC107822039, LOC107822047, LOC107822060, LOC107822073, LOC107822098, LOC107822111, LOC107822195, LOC107822226, LOC107822257, LOC107822295, LOC107822309,
LOC107822329, LOC107822501, LOC107822517, LOC107822550, LOC107822572, LOC107822577, LOC107822581, LOC107822619, LOC107822660, LOC107822685, LOC107822742, LOC107822765, LOC107822785, LOC107822848, LOC107822849, LOC107822884, LOC107822901, LOC107822905, LOC107822907, LOC107822929, LOC107822932, LOC107822942, LOC107823032, LOC107823042, LOC107823054,
LOC107823061, LOC107823076, LOC107823144, LOC107823176, LOC107823184, LOC107823204, LOC107823226, LOC107823257, LOC107823258, LOC107823280, LOC107823333, LOC107823338, LOC107823360, LOC107823362, LOC107823371, LOC107823416, LOC107823447, LOC107823486, LOC107823513, LOC107823544, LOC107823593, LOC107823594, LOC107823625, LOC107823677, LOC107823687,
LOC107823692, LOC107823717, LOC107823739, LOC107823768, LOC107823774, LOC107823775, LOC107823780, LOC107823795, LOC107823796, LOC107824169, LOC107824178, LOC107824202, LOC107824220, LOC107824251, LOC107824371, LOC107824397, LOC107824405, LOC107824500, LOC107824518, LOC107824536, LOC107824544, LOC107824559, LOC107824578, LOC107824591, LOC107824592,
LOC107824611, LOC107824613, LOC107824666, LOC107824677, LOC107824682, LOC107824684, LOC107824816, LOC107824835, LOC107824853, LOC107824938, LOC107824972, LOC107825006, LOC107825044, LOC107825065, LOC107825074, LOC107825208, LOC107825293, LOC107825298, LOC107825308, LOC107825488, LOC107825536, LOC107825543, LOC107825563, LOC107825653, LOC107825688,
LOC107825693, LOC107825707, LOC107825712, LOC107825751, LOC107825777, LOC107825788, LOC107825796, LOC107825797, LOC107825838, LOC107825894, LOC107825910, LOC107825921, LOC107825923, LOC107825972, LOC107826035, LOC107826152, LOC107826165, LOC107826250, LOC107826283, LOC107826319, LOC107826324, LOC107826336, LOC107826340, LOC107826356, LOC107826368,
LOC107826411, LOC107826444, LOC107826511, LOC107826540, LOC107826583, LOC107826584, LOC107826650, LOC107826653, LOC107826656, LOC107826685, LOC107826698, LOC107826732, LOC107826769, LOC107826785, LOC107826845, LOC107826890, LOC107826897, LOC107826916, LOC107826919, LOC107826960, LOC107826979, LOC107826984, LOC107826998, LOC107827008, LOC107827064,
LOC107827097, LOC107827129, LOC107827206, LOC107827209, LOC107827249, LOC107827267, LOC107827281, LOC107827351, LOC107827354, LOC107827374, LOC107827386, LOC107827399, LOC107827417, LOC107827456, LOC107827484, LOC107827552, LOC107827557, LOC107827569, LOC107827571, LOC107827573, LOC107827672, LOC107827755, LOC107827761, LOC107827777, LOC107827802,
LOC107827819, LOC107827844, LOC107827859, LOC107827863, LOC107827902, LOC107827923, LOC107827956, LOC107827993, LOC107828017, LOC107828035, LOC107828058, LOC107828207, LOC107828210, LOC107828243, LOC107828275, LOC107828289, LOC107828301, LOC107828305, LOC107828421, LOC107828438, LOC107828487, LOC107828514, LOC107828569, LOC107828576, LOC107828639,
LOC107828640, LOC107828669, LOC107828701, LOC107828775, LOC107828778, LOC107828779, LOC107828781, LOC107828842, LOC107828883, LOC107828930, LOC107829008, LOC107829009, LOC107829054, LOC107829129, LOC107829139, LOC107829217, LOC107829220, LOC107829226, LOC107829234, LOC107829261, LOC107829400, LOC107829414, LOC107829451, LOC107829458, LOC107829499,
LOC107829505, LOC107829507, LOC107829641, LOC107829670, LOC107829699, LOC107829709, LOC107829773, LOC107829824, LOC107829860, LOC107829867, LOC107829885, LOC107829892, LOC107829964, LOC107829965, LOC107829967, LOC107830024, LOC107830047, LOC107830058, LOC107830060, LOC107830072, LOC107830121, LOC107830146, LOC107830148, LOC107830186, LOC107830190,
LOC107830214, LOC107830221, LOC107830244, LOC107830250, LOC107830265, LOC107830290, LOC107830303, LOC107830379, LOC107830393, LOC107830415, LOC107830451, LOC107830477, LOC107830519, LOC107830540, LOC107830631, LOC107830633, LOC107830681, LOC107830689, LOC107830735, LOC107830762, LOC107830771, LOC107830817, LOC107830844, LOC107830875, LOC107830961,
LOC107831079, LOC107831091, LOC107831095, LOC107831126, LOC107831217, LOC107831218, LOC107831280, LOC107831296, LOC107831305, LOC107831308, LOC107831320, LOC107831363, LOC107831470, LOC107831501, LOC107831551, LOC107831560, LOC107831561, LOC107831563, LOC107831635, LOC107831668, LOC107831673, LOC107831717, LOC107831727, LOC107831766, LOC107831780,
LOC107831831, LOC107831844, LOC107831847, LOC107831881, LOC107831922, LOC107832059, LOC107832091, LOC107832095, LOC107832167, LOC107832198, LOC107832244, LOC107832261, LOC107832275, LOC107832338, LOC107832390, LOC107832429, LOC107832433, LOC107832465, LOC107832489, LOC107832501, LOC107832513, LOC107832535, LOC107832542, LOC107832549, LOC107832579,
LOC107832615, LOC107832634, LOC107832635, LOC107832731, LOC107832741, LOC107832774, LOC107832788, LOC107832815, LOC107832823, LOC107832836, orf101b, orf102, orf123, orf315, TRNAC-GCA, TRNAD-GUC, TRNAE-CUC, TRNAE-UUC, TRNAF-GAA, TRNAL-AAG, TRNAQ-CUG, TRNAR-CCU, TRNAV-CAC, TRNAV-UAC, TRNAW-CCA
